A KEGG organism pathway
Organism: Niabella defluvii (Prokaryotes > Bacteria > Bacteroidota > Niabella)
The steps and any description are KEGG's general ones. This genome's genes are matched to them by orthology.
Only part of this genome's gene assignments is listed here.

## Reactions
  5-Phosphoribosylamine => 5'-Phosphoribosylglycinamide. ATP + 5-Phosphoribosylamine + Glycine <=> ADP + Orthophosphate + 5'-Phosphoribosylglycinamide (R04144, EC 6.3.4.13). Catalysed by phosphoribosylamine---glycine ligase: purD (KRR40_21910).
  1-(5-Phospho-D-ribosyl)-5-amino-4-imidazolecarboxylate <=> 1-(5'-Phosphoribosyl)-5-amino-4-(N-succinocarboxamide)-imidazole. ATP + 1-(5-Phospho-D-ribosyl)-5-amino-4-imidazolecarboxylate + L-Aspartate <=> ADP + Orthophosphate + 1-(5'-Phosphoribosyl)-5-amino-4-(N-succinocarboxamide)-imidazole (R04591, EC 6.3.2.6). Catalysed by phosphoribosylaminoimidazole-succinocarboxamide synthase: KRR40_44055.
  1-(5'-Phosphoribosyl)-5-amino-4-(N-succinocarboxamide)-imidazole <=> 1-(5'-Phosphoribosyl)-5-amino-4-imidazolecarboxamide. 1-(5'-Phosphoribosyl)-5-amino-4-(N-succinocarboxamide)-imidazole <=> Fumarate + 1-(5'-Phosphoribosyl)-5-amino-4-imidazolecarboxamide (R04559, EC 4.3.2.2). Catalysed by adenylosuccinate lyase: purB (KRR40_22290).
  Hypoxanthine => Xanthine. Hypoxanthine + NAD+ + H2O <=> Xanthine + NADH + H+ (R01768, EC 1.17.1.4). Catalysed by xanthine dehydrogenase YagS FAD-binding subunit: KRR40_14865.
  Xanthine => Urate. Xanthine + NAD+ + H2O <=> Urate + NADH + H+ (R02103, EC 1.17.1.4). Catalysed by xanthine dehydrogenase YagS FAD-binding subunit: KRR40_14865.
  N6-(1,2-Dicarboxyethyl)-AMP => AMP. N6-(1,2-Dicarboxyethyl)-AMP <=> Fumarate + AMP (R01083, EC 4.3.2.2). Catalysed by adenylosuccinate lyase: purB.
  dGTP => dGMP. dGTP + H2O <=> dGMP + Diphosphate (R01855, EC 3.6.1.-). Catalysed by XTP/dITP diphosphohydrolase: rdgB (KRR40_29995).
  N6-Succino-2-amino-2'-deoxyadenylate => dZMP. N6-Succino-2-amino-2'-deoxyadenylate <=> dZMP + Fumarate (R12851, EC 4.3.2.2). Catalysed by adenylosuccinate lyase: purB.
  dGTP => Deoxyguanosine. dGTP + H2O <=> Deoxyguanosine + Triphosphate (R01856, EC 3.1.5.1). Catalysed by dGTPase: dgt (KRR40_17475).
  ITP => IMP. ITP + H2O <=> IMP + Diphosphate (R00720, EC 3.6.1.66). Catalysed by XTP/dITP diphosphohydrolase: rdgB.
  XTP => Xanthosine 5'-phosphate. XTP + H2O <=> Xanthosine 5'-phosphate + Diphosphate (R02720, EC 3.6.1.66). Catalysed by XTP/dITP diphosphohydrolase: rdgB.
  dITP => 2'-Deoxyinosine 5'-phosphate. dITP + H2O <=> 2'-Deoxyinosine 5'-phosphate + Diphosphate (R03531, EC 3.6.1.66). Catalysed by XTP/dITP diphosphohydrolase: rdgB.

This pathway is Purine metabolism - Niabella defluvii.
KEGG pathway ndf00230
Class: Metabolism > Nucleotide metabolism
